Organism: marine gamma proteobacterium HTCC2143. Proteins placed by automatic annotation (unreviewed entries).

Member: cytochrome-c oxidase (EC 7.1.1.9). Genes: GP2143_15731 (A0Y9B6), GP2143_05115 (A0YB73)
  4 Fe(II)-[cytochrome c] + O2 + 8 H(+)(in) = 4 Fe(III)-[cytochrome c] + 2 H2O + 4 H(+)(out) [RHEA:11436]
Other members. Genes: GP2143_05100 (A0YB70)

Pathway: oxidative phosphorylation (energy metabolism) in marine gamma proteobacterium HTCC2143.
